Pathway: Taurine and hypotaurine metabolism - Hymenobacter swuensis
KEGG pathway hsw00430
Organism: Hymenobacter swuensis (Prokaryotes > Bacteria > Bacteroidota > Hymenobacter)
Projected from a reference pathway through KEGG orthologs, so not all of it need apply to this organism.
Class: Metabolism > Metabolism of other amino acids

[Phosphate acetyltransferase-acetate kinase pathway, acetyl-CoA => acetate (module M00579, complete in this genome)]
Step 1: Acetyl-CoA <=> Acetyl phosphate. Acetyl-CoA + Orthophosphate <=> CoA + Acetyl phosphate (R00230, EC 2.3.1.8). Catalysed by phosphate acetyltransferase: Hsw_1079.
Step 2: Acetyl phosphate <=> Acetate. ATP + Acetate <=> ADP + Acetyl phosphate (R00315, EC 2.7.2.1). Catalysed by acetate kinase: Hsw_1076.

[Further reactions]
* 2-Oxoglutarate + Taurine => L-Glutamate + Sulfoacetaldehyde. Taurine + 2-Oxoglutarate <=> Sulfoacetaldehyde + L-Glutamate (R01684, EC 2.6.1.55). Catalysed by taurine---2-oxoglutarate transaminase: Hsw_1068.
* Taurine => 5-L-Glutamyl-taurine. (5-L-Glutamyl)-peptide + Taurine <=> Peptide + 5-L-Glutamyl-taurine (R01687, EC 2.3.2.2). Catalysed by gamma-glutamyltranspeptidase / glutathione hydrolase: Hsw_1012.
* L-Alanine <=> Pyruvate. L-Alanine + NAD+ + H2O <=> Pyruvate + Ammonia + NADH + H+ (R00396, EC 1.4.1.1). Catalysed by alanine dehydrogenase: Hsw_1482, Hsw_1897.

[Compounds on the reference map, across all species]
Pyruvate; Acetyl-CoA; L-Glutamate; 2-Oxoglutarate; Acetate; L-Alanine; Acetaldehyde; Sulfite; L-Cysteine; Acetyl phosphate; Taurine; L-Cysteate; Hypotaurine; Sulfoacetaldehyde; 3-Sulfino-L-alanine; Cysteamine; Taurocyamine; N-Phosphotaurocyamine; Taurocholate; 2-Hydroxyethanesulfonate; 5-L-Glutamyl-taurine; Aminoacetaldehyde; Sulfoacetate; Sulfoacetyl-CoA

[Modules complete in this genome]
* Phosphate acetyltransferase-acetate kinase pathway, acetyl-CoA => acetate (M00579)

[Related pathways]
* Cysteine and methionine metabolism; Cyanoamino acid metabolism; Glutathione metabolism; Pyruvate metabolism; Sulfur metabolism
